Pentose and glucuronate interconversions - Citrobacter braakii
KEGG pathway cbra00040
Organism: Citrobacter braakii (Prokaryotes > Bacteria > Enterobacteria > Citrobacter)
Projected from a reference pathway through KEGG orthologs, so not all of it need apply to this organism.
Class: Metabolism > Carbohydrate metabolism

Glucuronate degradation, glucuronate => pyruvate + glyceraldehyde-3P (module M00061, complete in this genome):
Step 1: D-Glucuronate <=> D-Fructuronate (R01482, EC 5.3.1.12). Catalysed by glucuronate isomerase: A6J81_20410.
Step 2: D-Fructuronate <=> D-Mannonate. D-Mannonate + NAD+ <=> D-Fructuronate + NADH + H+ (R02454, EC 1.1.1.57). Catalysed by fructuronate reductase: A6J81_03955, A6J81_13875.
Step 3: D-Mannonate <=> 2-Dehydro-3-deoxy-D-gluconate. D-Mannonate <=> 2-Dehydro-3-deoxy-D-gluconate + H2O (R05606, EC 4.2.1.8). Catalysed by mannonate dehydratase: uxuA (A6J81_00100), uxuA (A6J81_13880); mannonate dehydratase: A6J81_03945.
Step 4: 2-Dehydro-3-deoxy-D-gluconate <=> 2-Dehydro-3-deoxy-6-phospho-D-gluconate. ATP + 2-Dehydro-3-deoxy-D-gluconate <=> ADP + 2-Dehydro-3-deoxy-6-phospho-D-gluconate (R01541, EC 2.7.1.45). Catalysed by 2-dehydro-3-deoxygluconokinase: A6J81_18190, A6J81_18330.
Step 5: 2-Dehydro-3-deoxy-6-phospho-D-gluconate <=> Pyruvate + D-Glyceraldehyde 3-phosphate. 2-Dehydro-3-deoxy-6-phospho-D-gluconate <=> D-Glyceraldehyde 3-phosphate + Pyruvate (R05605, EC 4.1.2.14). Catalysed by 2-dehydro-3-deoxyphosphogluconate aldolase / (4S)-4-hydroxy-2-oxoglutarate aldolase: A6J81_01845; 2-dehydro-3-deoxy-phosphogluconate aldolase: A6J81_17540.

Galacturonate degradation, bacteria, galacturonate => pyruvate + glyceraldehyde-3P (module M00631, complete in this genome):
Step 1: D-Galacturonate <=> D-Tagaturonate (R01983, EC 5.3.1.12). Catalysed by glucuronate isomerase: A6J81_20410.
Step 2: D-Tagaturonate => D-Altronate. D-Altronate + NAD+ <=> D-Tagaturonate + NADH + H+ (R02555, EC 1.1.1.58). Catalysed by tagaturonate reductase: A6J81_04110, A6J81_13700.
Step 3: D-Altronate => 2-Dehydro-3-deoxy-D-gluconate. D-Altronate <=> 2-Dehydro-3-deoxy-D-gluconate + H2O (R01540, EC 4.2.1.7). Catalysed by altronate hydrolase: A6J81_20415.
Step 4: 2-Dehydro-3-deoxy-D-gluconate <=> 2-Dehydro-3-deoxy-6-phospho-D-gluconate. Reaction R01541 (A6J81_18190, A6J81_18330), as in step 4 of module M00061.
Step 5: 2-Dehydro-3-deoxy-6-phospho-D-gluconate <=> Pyruvate + D-Glyceraldehyde 3-phosphate. Reaction R05605 (A6J81_01845, A6J81_17540), as in step 5 of module M00061.

Further reactions:
UDP-glucose <=> UDP-glucuronate. UDP-glucose + H2O + 2 NAD+ <=> UDP-glucuronate + 2 NADH + 2 H+ (R00286, EC 1.1.1.22). Catalysed by UDPglucose 6-dehydrogenase: A6J81_00915.
Xylitol <=> D-Xylulose. Xylitol + NAD+ <=> D-Xylulose + NADH + H+ (R01896, EC 1.1.1.14). Catalysed by L-iditol 2-dehydrogenase: A6J81_02530.
D-Xylulose <=> D-Xylulose 5-phosphate. ATP + D-Xylulose <=> ADP + D-Xylulose 5-phosphate (R01639, EC 2.7.1.17). Catalysed by xylulokinase: A6J81_18125.
Pectin => Pectate. Pectin + n H2O <=> n Methanol + Pectate (R02362, EC 3.1.1.11). Catalysed by pectinesterase: A6J81_09160.
D-Glucose 1-phosphate => UDP-glucose. UTP + D-Glucose 1-phosphate <=> Diphosphate + UDP-glucose (R00289, EC 2.7.7.9). Catalysed by UTP--glucose-1-phosphate uridylyltransferase: A6J81_00860, galU (A6J81_05815).
3-Dehydro-L-gulonate <=> (4R,5S)-4,5,6-Trihydroxy-2,3-dioxohexanoate. 3-Dehydro-L-gulonate + NAD+ <=> (4R,5S)-4,5,6-Trihydroxy-2,3-dioxohexanoate + NADH + H+ (R02637, EC 1.1.1.130). Catalysed by 3-dehydro-L-gulonate 2-dehydrogenase: A6J81_18070.
3-Dehydro-L-gulonate <=> (4R,5S)-4,5,6-Trihydroxy-2,3-dioxohexanoate. 3-Dehydro-L-gulonate + NADP+ <=> (4R,5S)-4,5,6-Trihydroxy-2,3-dioxohexanoate + NADPH + H+ (R02639, EC 1.1.1.130). Catalysed by 3-dehydro-L-gulonate 2-dehydrogenase: A6J81_18070.
3-Dehydro-L-gulonate => 3-Dehydro-L-gulonate 6-phosphate. 3-Dehydro-L-gulonate + ATP <=> 3-Dehydro-L-gulonate 6-phosphate + ADP (R07127, EC 2.7.1.53). Catalysed by L-xylulokinase: A6J81_18050.
3-Dehydro-L-gulonate 6-phosphate => L-Xylulose 5-phosphate. 3-Dehydro-L-gulonate 6-phosphate + H+ <=> L-Xylulose 5-phosphate + CO2 (R07125, EC 4.1.1.85). Catalysed by 3-dehydro-L-gulonate-6-phosphate decarboxylase: ulaD (A6J81_14525), sgbH (A6J81_18045).
L-Xylulose <=> L-Xylulose 5-phosphate. ATP + L-Xylulose <=> ADP + L-Xylulose 5-phosphate (R01901, EC 2.7.1.53). Catalysed by L-xylulokinase: A6J81_18050.
L-Xylulose <=> L-Xylulose 1-phosphate. ATP + L-Xylulose <=> ADP + L-Xylulose 1-phosphate (R01902, EC 2.7.1.5). Catalysed by rhamnulokinase: A6J81_16235.
L-Xylulose 1-phosphate <=> Glycerone phosphate + Glycolaldehyde (R01785, EC 4.1.2.19). Catalysed by rhamnulose-1-phosphate aldolase: A6J81_16245.
2-Dehydro-3-deoxy-D-xylonate <=> Pyruvate. 2-Dehydro-3-deoxy-D-xylonate <=> Pyruvate + Glycolaldehyde (R01782, EC 4.1.2.28). Catalysed by 2-dehydro-3-deoxy-D-pentonate aldolase: A6J81_16195, A6J81_25545.
D-Xylose <=> D-Xylulose (R01432, EC 5.3.1.5). Catalysed by xylose isomerase: xylA (A6J81_18120).
D-Xylulose <=> D-Lyxose (R01898, EC 5.3.1.15). Catalysed by D-lyxose ketol-isomerase: A6J81_15155, A6J81_17670.
5-Dehydro-4-deoxy-D-glucuronate <=> (4S)-4,6-Dihydroxy-2,5-dioxohexanoate (R04383, EC 5.3.1.17). Catalysed by 4-deoxy-L-threo-5-hexosulose-uronate ketol-isomerase: A6J81_21815.
4-Deoxy-L-threo-hex-4-enopyranuronate <=> 5-Dehydro-4-deoxy-D-glucuronate (R13196, EC 4.2.99.25). Catalysed by unsaturated pyranuronate lyase: A6J81_21835.
2-Dehydro-3-deoxy-D-gluconate <=> (4S)-4,6-Dihydroxy-2,5-dioxohexanoate. 2-Dehydro-3-deoxy-D-gluconate + NAD+ <=> (4S)-4,6-Dihydroxy-2,5-dioxohexanoate + NADH + H+ (R01542, EC 1.1.1.127). Catalysed by 2-dehydro-3-deoxy-D-gluconate 5-dehydrogenase: kduD (A6J81_02775), kduD (A6J81_21820).
D-Ribulose 5-phosphate <=> D-Xylulose 5-phosphate (R01529, EC 5.1.3.1). Catalysed by ribulose-phosphate 3-epimerase: A6J81_18990.
D-Arabinose <=> D-Ribulose (R01577, EC 5.3.1.3). Catalysed by L-fucose/D-arabinose isomerase: fucI (A6J81_22040).
D-Ribulose <=> D-Ribulose 5-phosphate. ATP + D-Ribulose <=> ADP + D-Ribulose 5-phosphate (R01526, EC 2.7.1.16, 2.7.1.47). Catalysed by L-ribulokinase: araB (A6J81_13075); D-ribulokinase: A6J81_22060, A6J81_23655.
D-Ribulose => D-Ribulose 1-phosphate. ATP + D-Ribulose <=> ADP + D-Ribulose 1-phosphate (R12695, EC 2.7.1.51). Catalysed by L-fuculokinase: A6J81_22035.
D-Ribulose 1-phosphate <=> Glycerone phosphate + Glycolaldehyde (R12696, EC 4.1.2.17). Catalysed by L-fuculose-phosphate aldolase: fucA (A6J81_22070).
L-Arabinose <=> L-Ribulose (R01761, EC 5.3.1.4). Catalysed by L-arabinose isomerase: A6J81_13080, A6J81_16210.
L-Ribulose <=> L-Ribulose 5-phosphate. ATP + L-Ribulose <=> ADP + L-Ribulose 5-phosphate (R02439, EC 2.7.1.16). Catalysed by L-ribulokinase: araB.
L-Ribulose 5-phosphate <=> L-Xylulose 5-phosphate (R03244, EC 5.1.3.22). Catalysed by L-ribulose-5-phosphate 3-epimerase: A6J81_14520, A6J81_18040.
L-Ribulose 5-phosphate <=> D-Xylulose 5-phosphate (R05850, EC 5.1.3.4). Catalysed by L-ribulose-5-phosphate 4-epimerase: araD (A6J81_13085), araD (A6J81_14515), araD (A6J81_18035).

Modules complete in this genome:
Glucuronate degradation, glucuronate => pyruvate + glyceraldehyde-3P (M00061)
Galacturonate degradation, bacteria, galacturonate => pyruvate + glyceraldehyde-3P (M00631)
